Fatty acid biosynthesis - Sphingobium wenxiniae
KEGG pathway sbd00061
Organism: Sphingobium wenxiniae (Prokaryotes > Bacteria > Alphaproteobacteria > Sphingobium)
Genes are placed on KEGG's reference pathway by orthology. The organism may not use every step.
Class: Metabolism > Lipid metabolism

## Fatty acid biosynthesis, elongation (module M00083, complete in this genome)
(1) Acetyl-[acyl-carrier protein] + Malonyl-[acyl-carrier protein] => Acetoacetyl-[acp]. Acetyl-[acyl-carrier protein] + Malonyl-[acyl-carrier protein] <=> Acetoacetyl-[acp] + CO2 + Acyl-carrier protein (R04355, EC 2.3.1.179). Catalysed by 3-oxoacyl-[acyl-carrier-protein] synthase II: ATN00_11850.
(2) Acetoacetyl-[acp] <=> (3R)-3-Hydroxybutanoyl-[acyl-carrier protein]. (3R)-3-Hydroxybutanoyl-[acyl-carrier protein] + NADP+ <=> Acetoacetyl-[acp] + NADPH + H+ (R04533, EC 1.1.1.100). Catalysed by 3-oxoacyl-[acyl-carrier protein] reductase: ATN00_07615, ATN00_10025, ATN00_11835, ATN00_17525, ATN00_17685.
(3) (3R)-3-Hydroxybutanoyl-[acyl-carrier protein] <=> But-2-enoyl-[acyl-carrier protein]. (3R)-3-Hydroxybutanoyl-[acyl-carrier protein] <=> But-2-enoyl-[acyl-carrier protein] + H2O (R04428, EC 4.2.1.59). Catalysed by 3-hydroxyacyl-[acyl-carrier-protein] dehydratase: ATN00_08605.
(4) But-2-enoyl-[acyl-carrier protein] <=> Butyryl-[acp]. Butyryl-[acp] + NAD+ <=> But-2-enoyl-[acyl-carrier protein] + NADH + H+ (R04429, EC 1.3.1.9). Catalysed by enoyl-[acyl-carrier protein] reductase I: ATN00_16320; enoyl-[acyl-carrier protein] reductase II: ATN00_05835. Alternatively: Butyryl-[acp] + NADP+ <=> But-2-enoyl-[acyl-carrier protein] + NADPH + H+ (R04430, EC 1.3.1.10). Catalysed by enoyl-[acyl-carrier protein] reductase I: ATN00_16320.
(5) Butyryl-[acp] + Malonyl-[acyl-carrier protein] => 3-Oxohexanoyl-[acp]. Butyryl-[acp] + Malonyl-[acyl-carrier protein] <=> 3-Oxohexanoyl-[acp] + CO2 + Acyl-carrier protein (R04952, EC 2.3.1.179). Catalysed by 3-oxoacyl-[acyl-carrier-protein] synthase II: ATN00_11850.
(6) 3-Oxohexanoyl-[acp] <=> (3R)-3-Hydroxyhexanoyl-[acyl-carrier protein]. (3R)-3-Hydroxyhexanoyl-[acyl-carrier protein] + NADP+ <=> 3-Oxohexanoyl-[acp] + NADPH + H+ (R04953, EC 1.1.1.100). Catalysed by 3-oxoacyl-[acyl-carrier protein] reductase: ATN00_07615, ATN00_10025, ATN00_11835, ATN00_17525, ATN00_17685.
(7) (3R)-3-Hydroxyhexanoyl-[acyl-carrier protein] <=> trans-Hex-2-enoyl-[acp]. (3R)-3-Hydroxyhexanoyl-[acyl-carrier protein] <=> trans-Hex-2-enoyl-[acp] + H2O (R04954, EC 4.2.1.59). Catalysed by 3-hydroxyacyl-[acyl-carrier-protein] dehydratase: ATN00_08605.
(8) trans-Hex-2-enoyl-[acp] <=> Hexanoyl-[acp]. Hexanoyl-[acp] + NAD+ <=> trans-Hex-2-enoyl-[acp] + NADH + H+ (R04955, EC 1.3.1.9). Catalysed by enoyl-[acyl-carrier protein] reductase I: ATN00_16320; enoyl-[acyl-carrier protein] reductase II: ATN00_05835. Alternatively: Hexanoyl-[acp] + NADP+ <=> trans-Hex-2-enoyl-[acp] + NADPH + H+ (R04956, EC 1.3.1.10). Catalysed by enoyl-[acyl-carrier protein] reductase I: ATN00_16320.
(9) Hexanoyl-[acp] + Malonyl-[acyl-carrier protein] => 3-Oxooctanoyl-[acp]. Hexanoyl-[acp] + Malonyl-[acyl-carrier protein] <=> 3-Oxooctanoyl-[acp] + CO2 + Acyl-carrier protein (R04957, EC 2.3.1.179). Catalysed by 3-oxoacyl-[acyl-carrier-protein] synthase II: ATN00_11850.
(10) 3-Oxooctanoyl-[acp] <=> (3R)-3-Hydroxyoctanoyl-[acyl-carrier protein]. (3R)-3-Hydroxyoctanoyl-[acyl-carrier protein] + NADP+ <=> 3-Oxooctanoyl-[acp] + NADPH + H+ (R04536, EC 1.1.1.100). Catalysed by 3-oxoacyl-[acyl-carrier protein] reductase: ATN00_07615, ATN00_10025, ATN00_11835, ATN00_17525, ATN00_17685.
(11) (3R)-3-Hydroxyoctanoyl-[acyl-carrier protein] <=> trans-Oct-2-enoyl-[acp]. (3R)-3-Hydroxyoctanoyl-[acyl-carrier protein] <=> trans-Oct-2-enoyl-[acp] + H2O (R04537, EC 4.2.1.59). Catalysed by 3-hydroxyacyl-[acyl-carrier-protein] dehydratase: ATN00_08605.
(12) trans-Oct-2-enoyl-[acp] <=> Octanoyl-[acp]. Octanoyl-[acp] + NAD+ <=> trans-Oct-2-enoyl-[acp] + NADH + H+ (R04958, EC 1.3.1.9). Catalysed by enoyl-[acyl-carrier protein] reductase I: ATN00_16320; enoyl-[acyl-carrier protein] reductase II: ATN00_05835. Alternatively: Octanoyl-[acp] + NADP+ <=> trans-Oct-2-enoyl-[acp] + NADPH + H+ (R04959, EC 1.3.1.10). Catalysed by enoyl-[acyl-carrier protein] reductase I: ATN00_16320.
(13) Octanoyl-[acp] + Malonyl-[acyl-carrier protein] => 3-Oxodecanoyl-[acp]. Octanoyl-[acp] + Malonyl-[acyl-carrier protein] <=> 3-Oxodecanoyl-[acp] + CO2 + Acyl-carrier protein (R04960, EC 2.3.1.179). Catalysed by 3-oxoacyl-[acyl-carrier-protein] synthase II: ATN00_11850.
(14) 3-Oxodecanoyl-[acp] <=> (3R)-3-Hydroxydecanoyl-[acyl-carrier protein]. (3R)-3-Hydroxydecanoyl-[acyl-carrier protein] + NADP+ <=> 3-Oxodecanoyl-[acp] + NADPH (R04534, EC 1.1.1.100). Catalysed by 3-oxoacyl-[acyl-carrier protein] reductase: ATN00_07615, ATN00_10025, ATN00_11835, ATN00_17525, ATN00_17685.
(15) (3R)-3-Hydroxydecanoyl-[acyl-carrier protein] <=> trans-Dec-2-enoyl-[acp]. (3R)-3-Hydroxydecanoyl-[acyl-carrier protein] <=> trans-Dec-2-enoyl-[acp] + H2O (R04535, EC 4.2.1.59). Catalysed by 3-hydroxyacyl-[acyl-carrier-protein] dehydratase: ATN00_08605.
(16) trans-Dec-2-enoyl-[acp] <=> Decanoyl-[acp]. Decanoyl-[acp] + NAD+ <=> trans-Dec-2-enoyl-[acp] + NADH + H+ (R04961, EC 1.3.1.9). Catalysed by enoyl-[acyl-carrier protein] reductase I: ATN00_16320; enoyl-[acyl-carrier protein] reductase II: ATN00_05835. Alternatively: Decanoyl-[acp] + NADP+ <=> trans-Dec-2-enoyl-[acp] + NADPH + H+ (R04962, EC 1.3.1.10). Catalysed by enoyl-[acyl-carrier protein] reductase I: ATN00_16320.
(17) Decanoyl-[acp] + Malonyl-[acyl-carrier protein] => 3-Oxododecanoyl-[acp]. Decanoyl-[acp] + Malonyl-[acyl-carrier protein] <=> 3-Oxododecanoyl-[acp] + CO2 + Acyl-carrier protein (R04963, EC 2.3.1.179). Catalysed by 3-oxoacyl-[acyl-carrier-protein] synthase II: ATN00_11850.
(18) 3-Oxododecanoyl-[acp] <=> (3R)-3-Hydroxydodecanoyl-[acyl-carrier protein]. (3R)-3-Hydroxydodecanoyl-[acyl-carrier protein] + NADP+ <=> 3-Oxododecanoyl-[acp] + NADPH + H+ (R04964, EC 1.1.1.100). Catalysed by 3-oxoacyl-[acyl-carrier protein] reductase: ATN00_07615, ATN00_10025, ATN00_11835, ATN00_17525, ATN00_17685.
(19) (3R)-3-Hydroxydodecanoyl-[acyl-carrier protein] <=> trans-Dodec-2-enoyl-[acp]. (3R)-3-Hydroxydodecanoyl-[acyl-carrier protein] <=> trans-Dodec-2-enoyl-[acp] + H2O (R04965, EC 4.2.1.59). Catalysed by 3-hydroxyacyl-[acyl-carrier-protein] dehydratase: ATN00_08605.
(20) trans-Dodec-2-enoyl-[acp] <=> Dodecanoyl-[acyl-carrier protein]. Dodecanoyl-[acyl-carrier protein] + NAD+ <=> trans-Dodec-2-enoyl-[acp] + NADH + H+ (R04724, EC 1.3.1.9). Catalysed by enoyl-[acyl-carrier protein] reductase I: ATN00_16320; enoyl-[acyl-carrier protein] reductase II: ATN00_05835. Alternatively: Dodecanoyl-[acyl-carrier protein] + NADP+ <=> trans-Dodec-2-enoyl-[acp] + NADPH + H+ (R04725, EC 1.3.1.10). Catalysed by enoyl-[acyl-carrier protein] reductase I: ATN00_16320.
(21) Dodecanoyl-[acyl-carrier protein] + Malonyl-[acyl-carrier protein] => 3-Oxotetradecanoyl-[acp]. Dodecanoyl-[acyl-carrier protein] + Malonyl-[acyl-carrier protein] <=> 3-Oxotetradecanoyl-[acp] + CO2 + Acyl-carrier protein (R04726, EC 2.3.1.179). Catalysed by 3-oxoacyl-[acyl-carrier-protein] synthase II: ATN00_11850.
(22) 3-Oxotetradecanoyl-[acp] <=> (3R)-3-Hydroxytetradecanoyl-[acyl-carrier protein]. (3R)-3-Hydroxytetradecanoyl-[acyl-carrier protein] + NADP+ <=> 3-Oxotetradecanoyl-[acp] + NADPH + H+ (R04566, EC 1.1.1.100). Catalysed by 3-oxoacyl-[acyl-carrier protein] reductase: ATN00_07615, ATN00_10025, ATN00_11835, ATN00_17525, ATN00_17685.
(23) (3R)-3-Hydroxytetradecanoyl-[acyl-carrier protein] <=> trans-Tetradec-2-enoyl-[acp]. (3R)-3-Hydroxytetradecanoyl-[acyl-carrier protein] <=> trans-Tetradec-2-enoyl-[acp] + H2O (R04568, EC 4.2.1.59). Catalysed by 3-hydroxyacyl-[acyl-carrier-protein] dehydratase: ATN00_08605.
(24) trans-Tetradec-2-enoyl-[acp] <=> Tetradecanoyl-[acp]. Tetradecanoyl-[acp] + NAD+ <=> trans-Tetradec-2-enoyl-[acp] + NADH + H+ (R04966, EC 1.3.1.9). Catalysed by enoyl-[acyl-carrier protein] reductase I: ATN00_16320; enoyl-[acyl-carrier protein] reductase II: ATN00_05835. Alternatively: Tetradecanoyl-[acp] + NADP+ <=> trans-Tetradec-2-enoyl-[acp] + NADPH + H+ (R04967, EC 1.3.1.10). Catalysed by enoyl-[acyl-carrier protein] reductase I: ATN00_16320.
(25) Tetradecanoyl-[acp] + Malonyl-[acyl-carrier protein] => 3-Oxohexadecanoyl-[acp]. Tetradecanoyl-[acp] + Malonyl-[acyl-carrier protein] <=> 3-Oxohexadecanoyl-[acp] + CO2 + Acyl-carrier protein (R04968, EC 2.3.1.179). Catalysed by 3-oxoacyl-[acyl-carrier-protein] synthase II: ATN00_11850.
(26) 3-Oxohexadecanoyl-[acp] <=> (3R)-3-Hydroxypalmitoyl-[acyl-carrier protein]. (3R)-3-Hydroxypalmitoyl-[acyl-carrier protein] + NADP+ <=> 3-Oxohexadecanoyl-[acp] + NADPH + H+ (R04543, EC 1.1.1.100). Catalysed by 3-oxoacyl-[acyl-carrier protein] reductase: ATN00_07615, ATN00_10025, ATN00_11835, ATN00_17525, ATN00_17685.
(27) (3R)-3-Hydroxypalmitoyl-[acyl-carrier protein] <=> trans-Hexadec-2-enoyl-[acp]. (3R)-3-Hydroxypalmitoyl-[acyl-carrier protein] <=> trans-Hexadec-2-enoyl-[acp] + H2O (R04544, EC 4.2.1.59). Catalysed by 3-hydroxyacyl-[acyl-carrier-protein] dehydratase: ATN00_08605.
(28) trans-Hexadec-2-enoyl-[acp] <=> Hexadecanoyl-[acp]. Hexadecanoyl-[acp] + NAD+ <=> trans-Hexadec-2-enoyl-[acp] + NADH + H+ (R04969, EC 1.3.1.9). Catalysed by enoyl-[acyl-carrier protein] reductase I: ATN00_16320; enoyl-[acyl-carrier protein] reductase II: ATN00_05835. Alternatively: Hexadecanoyl-[acp] + NADP+ <=> trans-Hexadec-2-enoyl-[acp] + NADPH + H+ (R04970, EC 1.3.1.10). Catalysed by enoyl-[acyl-carrier protein] reductase I: ATN00_16320.

## Fatty acid biosynthesis, initiation (module M00082, complete in this genome)
(1) Acetyl-CoA <=> Malonyl-CoA. ATP + Acetyl-CoA + HCO3- <=> ADP + Orthophosphate + Malonyl-CoA (R00742, EC 6.4.1.2). Catalysed by acetyl-CoA carboxylase, biotin carboxylase subunit: ATN00_19600; acetyl-CoA carboxylase carboxyl transferase subunit alpha: ATN00_08645; acetyl-CoA carboxylase carboxyl transferase subunit beta: ATN00_14085; acetyl-CoA carboxylase biotin carboxyl carrier protein: ATN00_19595; acetyl-CoA/propionyl-CoA/long-chain acyl-CoA carboxylase, biotin carboxylase, biotin carboxyl carrier protein: ATN00_15560.
(2) Malonyl-CoA => Malonyl-[acyl-carrier protein]. Malonyl-CoA + Acyl-carrier protein <=> CoA + Malonyl-[acyl-carrier protein] (R01626, EC 2.3.1.39). Catalysed by [acyl-carrier-protein] S-malonyltransferase: ATN00_11830.
(3) From the substrate of step 1: Acetyl-CoA => Acetyl-[acyl-carrier protein]. Reaction R01624. No gene is listed for this step.
(4) Acetyl-[acyl-carrier protein] + Malonyl-[acyl-carrier protein] => Acetoacetyl-[acp]. Reaction R04355 (ATN00_11850), as in step 1 of module M00083.
- Alternative to steps 3-4: Acetyl-CoA + Malonyl-[acyl-carrier protein] => Acetoacetyl-[acp]. Acetyl-CoA + Malonyl-[acyl-carrier protein] <=> Acetoacetyl-[acp] + CoA + CO2 (R10707, EC 2.3.1.180). Catalysed by 3-oxoacyl-[acyl-carrier-protein] synthase III: ATN00_00425.

## Further reactions
- Hexadecanoic acid => Palmitoyl-CoA. ATP + Hexadecanoic acid + CoA <=> AMP + Palmitoyl-CoA + Diphosphate (R01280, EC 6.2.1.3). Catalysed by long-chain-fatty-acid---CoA ligase: ATN00_03380, ATN00_17105, ATN00_15555.
- Acyl-[acyl-carrier protein] + Malonyl-[acyl-carrier protein] => 3-Oxoacyl-[acyl-carrier protein]. Acyl-[acyl-carrier protein] + Malonyl-[acyl-carrier protein] <=> 3-Oxoacyl-[acyl-carrier protein] + CO2 + Acyl-carrier protein (R02768, EC 2.3.1.179). Catalysed by 3-oxoacyl-[acyl-carrier-protein] synthase II: ATN00_11850.
- 3-Oxoacyl-[acyl-carrier protein] <=> (3R)-3-Hydroxyacyl-[acyl-carrier protein]. (3R)-3-Hydroxyacyl-[acyl-carrier protein] + NADP+ <=> 3-Oxoacyl-[acyl-carrier protein] + NADPH + H+ (R02767, EC 1.1.1.100). Catalysed by 3-oxoacyl-[acyl-carrier protein] reductase: ATN00_07615, ATN00_10025, ATN00_11835, ATN00_17525, ATN00_17685.
- (3R)-3-Hydroxyacyl-[acyl-carrier protein] <=> trans-2,3-Dehydroacyl-[acyl-carrier protein]. (3R)-3-Hydroxyacyl-[acyl-carrier protein] <=> trans-2,3-Dehydroacyl-[acyl-carrier protein] + H2O (R10208, EC 4.2.1.59). Catalysed by 3-hydroxyacyl-[acyl-carrier-protein] dehydratase: ATN00_08605.
- trans-2,3-Dehydroacyl-[acyl-carrier protein] <=> Acyl-[acyl-carrier protein]. Acyl-[acyl-carrier protein] + NAD+ <=> trans-2,3-Dehydroacyl-[acyl-carrier protein] + NADH + H+ (R01403, EC 1.3.1.9). Catalysed by enoyl-[acyl-carrier protein] reductase I: ATN00_16320; enoyl-[acyl-carrier protein] reductase II: ATN00_05835.
- trans-2,3-Dehydroacyl-[acyl-carrier protein] <=> Acyl-[acyl-carrier protein]. Acyl-[acyl-carrier protein] + NADP+ <=> trans-2,3-Dehydroacyl-[acyl-carrier protein] + NADPH + H+ (R01404, EC 1.3.1.10). Catalysed by enoyl-[acyl-carrier protein] reductase I: ATN00_16320.
- Hexadecanoyl-[acp] + Malonyl-[acyl-carrier protein] => 3-Oxostearoyl-[acp]. Hexadecanoyl-[acp] + Malonyl-[acyl-carrier protein] <=> 3-Oxostearoyl-[acp] + Acyl-carrier protein + CO2 (R07762, EC 2.3.1.179). Catalysed by 3-oxoacyl-[acyl-carrier-protein] synthase II: ATN00_11850.
- 3-Oxostearoyl-[acp] <=> (3R)-3-Hydroxyoctadecanoyl-[acyl-carrier protein]. 3-Oxostearoyl-[acp] + NADPH + H+ <=> (3R)-3-Hydroxyoctadecanoyl-[acyl-carrier protein] + NADP+ (R07763, EC 1.1.1.100). Catalysed by 3-oxoacyl-[acyl-carrier protein] reductase: ATN00_07615, ATN00_10025, ATN00_11835, ATN00_17525, ATN00_17685.
- (3R)-3-Hydroxyoctadecanoyl-[acyl-carrier protein] <=> (2E)-Octadecenoyl-[acp]. (3R)-3-Hydroxyoctadecanoyl-[acyl-carrier protein] <=> (2E)-Octadecenoyl-[acp] + H2O (R07764, EC 2.3.1.-, 4.2.1.-). Catalysed by 3-hydroxyacyl-[acyl-carrier-protein] dehydratase: ATN00_08605.
- (2E)-Octadecenoyl-[acp] <=> Octadecanoyl-[acyl-carrier protein]. (2E)-Octadecenoyl-[acp] + NADH + H+ <=> Octadecanoyl-[acyl-carrier protein] + NAD+ (R07765, EC 1.3.1.9). Catalysed by enoyl-[acyl-carrier protein] reductase I: ATN00_16320; enoyl-[acyl-carrier protein] reductase II: ATN00_05835.
- Long-chain fatty acid => Long-chain acyl-CoA. ATP + Long-chain fatty acid + CoA <=> AMP + Diphosphate + Long-chain acyl-CoA (R00390, EC 6.2.1.3). Catalysed by long-chain-fatty-acid---CoA ligase: ATN00_03380, ATN00_17105, ATN00_15555.

## Other genes on the map
- ATN00_09540: phosphopantetheine-binding protein [K02078]
- ATN00_11845: acyl carrier protein [K02078]
- ATN00_15950: acyl carrier protein [K02078]

## Modules complete in this genome
- beta-Oxidation, acyl-CoA synthesis (M00086)
- Fatty acid biosynthesis, initiation (M00082)
- Fatty acid biosynthesis, elongation (M00083)
